Secondary bile acid biosynthesis - Arthrobacter zhaoxinii
KEGG pathway azx00121
Organism: Arthrobacter zhaoxinii (Prokaryotes > Bacteria > Actinomycetota > Arthrobacter)
Genes are placed on KEGG's reference pathway by orthology. The organism may not use every step.
Class: Metabolism > Lipid metabolism

Genes
bsh (N2K95_14855): choloylglycine hydrolase [K01442; EC 3.5.1.24]
